Glycine biosynthesis in Hoyosella subflava DQS3-9A1

Class: Amino-acid biosynthesis. Proteins placed by automatic annotation (unreviewed entries).

Sub-pathway: glycine from L-serine
Step 1 of 1: glycine hydroxymethyltransferase (EC 2.1.2.1). Genes: glyA (AS9A_3260, F6ENN5), glyA (AS9A_1001, F6EPM0), glyA (AS9A_3407, F6EQ27)
  (6R)-5,10-methylene-5,6,7,8-tetrahydrofolate + glycine + H2O = (6S)-5,6,7,8-tetrahydrofolate + L-serine [RHEA:15481]
